Organism: Rhodophyticola porphyridii. Proteins placed by automatic annotation (unreviewed entries).

Sub-pathway: dTMP from thymine
Step 1 of 2: thymidine phosphorylase (EC 2.4.2.4); pyrimidine-nucleoside phosphorylase (EC 2.4.2.2). Genes: deoA (D9R08_12920, A0A3L9Y376)
  thymidine + phosphate = 2-deoxy-alpha-D-ribose 1-phosphate + thymine [RHEA:16037]

Pathway: dTMP biosynthesis via salvage pathway (pyrimidine metabolism) in Rhodophyticola porphyridii.
